Geranylgeranyldiphosphate biosynthesis in Selaginella moellendorffii

Organism: Selaginella moellendorffii. PlantSEED functional roles with their genes and reactions; genes were assigned by protein similarity to curated Arabidopsis enzymes.

Isopentenyl-diphosphate delta-isomerase (EC 5.3.3.2)
  genes: 139849
  Isopentenyldiphosphate <=> DMAPP
Geranyl-diphosphate synthase (EC 2.5.1.1)
  genes: 173042, 127038, 415177
  Isopentenyldiphosphate + DMAPP => PPi + Geranyldiphosphate
Farnesyl-diphosphate synthase (EC 2.5.1.10)
  genes: 173042, 127038
  Isopentenyldiphosphate + Geranyldiphosphate => PPi + Farnesyldiphosphate
Geranylgeranyl pyrophosphate synthetase (EC 2.5.1.29)
  genes: 231100, 133501, 231193
  Isopentenyldiphosphate + Farnesyldiphosphate => PPi + Geranylgeranyl diphosphate

Class: Cofactors

MetaCyc pathways covered: geranylgeranyl diphosphate biosynthesis; trans, trans-farnesyl diphosphate biosynthesis